A KEGG organism pathway
Organism: Myxococcus xanthus (Prokaryotes > Bacteria > Myxococcota > Myxococcus)
The steps and any description are KEGG's general ones. This genome's genes are matched to them by orthology.

Genes
* rpoB (MXAN_3077): DNA-directed RNA polymerase, beta subunit [K03043; EC 2.7.7.6]
* rpoC (MXAN_3078): DNA-directed RNA polymerase, beta' subunit [K03046; EC 2.7.7.6]
* rpoA (MXAN_3326): DNA-directed RNA polymerase, alpha subunit [K03040; EC 2.7.7.6]
* rpoZ (MXAN_4890): DNA-directed RNA polymerase, omega subunit [K03060; EC 2.7.7.6]

This pathway is RNA polymerase - Myxococcus xanthus.
KEGG pathway mxa03020
Class: Genetic Information Processing > Transcription
